Sphingolipid metabolism in Dimargaris cristalligena

Class: Lipid metabolism. Proteins placed by automatic annotation (unreviewed entries).

Other members. Genes: BJ085DRAFT_2864 (A0A4Q0A0L3)
